# Glutathione metabolism - Lacibacter sediminis
KEGG pathway lacs00480
Organism: Lacibacter sediminis (Prokaryotes > Bacteria > Bacteroidota > Lacibacter)
Projected from a reference pathway through KEGG orthologs, so not all of it need apply to this organism.
Class: Metabolism > Metabolism of other amino acids

## Reactions
* L-Glutamate => gamma-L-Glutamyl-L-cysteine. ATP + L-Glutamate + L-Cysteine <=> ADP + Orthophosphate + gamma-L-Glutamyl-L-cysteine (R00894, EC 6.3.2.2). Catalysed by glutamate---cysteine ligase / carboxylate-amine ligase: H4075_10510.
* 5-Oxoproline => L-Glutamate. ATP + 5-Oxoproline + 2 H2O <=> ADP + Orthophosphate + L-Glutamate (R00251, EC 3.5.2.9). Catalysed by 5-oxoprolinase (ATP-hydrolysing) subunit A: H4075_09095.
* Glutathione => Glutathione disulfide. Hydrogen peroxide + 2 Glutathione <=> Glutathione disulfide + 2 H2O (R00274, EC 1.11.1.9). Catalysed by glutathione peroxidase: H4075_01515, H4075_01655.
* Glutathione => Cys-Gly + L-Glutamate. Glutathione + H2O <=> Cys-Gly + L-Glutamate (R00494, EC 3.4.19.13). Catalysed by gamma-glutamyltranspeptidase / glutathione hydrolase: H4075_04205, ggt (H4075_10560).
* Cys-Gly => Glycine + L-Cysteine. Cys-Gly + H2O <=> L-Cysteine + Glycine (R00899, EC 3.4.11.2). Catalysed by aminopeptidase N: H4075_03790.
* Glutathione + L-Amino acid => (5-L-Glutamyl)-L-amino acid + Cys-Gly. Glutathione + L-Amino acid <=> Cys-Gly + (5-L-Glutamyl)-L-amino acid (R01262, EC 2.3.2.2). Catalysed by gamma-glutamyltranspeptidase / glutathione hydrolase: H4075_04205, ggt.
* R-S-Glutathione => R-S-Cysteinylglycine + L-Glutamate. R-S-Glutathione + H2O <=> R-S-Cysteinylglycine + L-Glutamate (R03916, EC 2.3.2.2). Catalysed by gamma-glutamyltranspeptidase / glutathione hydrolase: H4075_04205, ggt.
* R-S-Cysteinylglycine => S-Substituted L-cysteine + Glycine. R-S-Cysteinylglycine + H2O <=> S-Substituted L-cysteine + Glycine (R04951, EC 3.4.11.2). Catalysed by aminopeptidase N: H4075_03790.
* NADP+ => NADPH. Isocitrate + NADP+ <=> 2-Oxoglutarate + CO2 + NADPH + H+ (R00267, EC 1.1.1.42). Catalysed by isocitrate dehydrogenase: H4075_04305, H4075_19110.
* Putrescine => Spermidine. S-Adenosylmethioninamine + Putrescine <=> 5'-Methylthioadenosine + Spermidine (R01920, EC 2.5.1.16). Catalysed by spermidine synthase: H4075_20020.
* Cadaverine => Aminopropylcadaverine. S-Adenosylmethioninamine + Cadaverine <=> 5'-Methylthioadenosine + Aminopropylcadaverine (R08359, EC 2.5.1.16). Catalysed by spermidine synthase: H4075_20020.
